A KEGG organism pathway
Organism: Polynucleobacter necessarius (Prokaryotes > Bacteria > Betaproteobacteria > Polynucleobacter)
Genes are placed on KEGG's reference pathway by orthology. The organism may not use every step.
Only part of this genome's gene assignments is listed here.

Reactions:
L-Tyrosine <=> 3-(4-Hydroxyphenyl)pyruvate. L-Tyrosine + 2-Oxoglutarate <=> 3-(4-Hydroxyphenyl)pyruvate + L-Glutamate (R00734, EC 2.6.1.57, 2.6.1.9). Catalysed by histidinol-phosphate aminotransferase: Pnec_1312; aromatic-amino-acid transaminase: Pnec_0466.
Prephenate => 3-(4-Hydroxyphenyl)pyruvate. Prephenate + NAD+ <=> 3-(4-Hydroxyphenyl)pyruvate + CO2 + NADH + H+ (R01728, EC 1.3.1.12). Catalysed by prephenate dehydrogenase: Pnec_1311.

This pathway is Novobiocin biosynthesis - Polynucleobacter necessarius.
KEGG pathway pne00401
Class: Metabolism > Biosynthesis of other secondary metabolites
